DNA replication in Genlisea aurea

Class: Genetic information processing. Proteins placed by automatic annotation (unreviewed entries).

Member: ribonucleoside-diphosphate reductase (EC 1.17.4.1). Genes: M569_10550 (S8CBI5)
  a 2'-deoxyribonucleoside 5'-diphosphate + [thioredoxin]-disulfide + H2O = a ribonucleoside 5'-diphosphate + [thioredoxin]-dithiol [RHEA:23252]
